pentose phosphate pathway (oxidative branch) I

Organism: Ricinus communis
Source: CastorbeanCyc enzyme list, placed on PMN pathways by enzyme name (computationally predicted pathway/genome database)

Steps:
1. D-glucopyranose 6-phosphate + NADP+ => 6-phospho D-glucono-1,5-lactone + NADPH + H+ (EC 1.1.1.49; GLU6PDEHYDROG-RXN)
   enzyme: NADP+-dependent glucose-6-phosphate dehydrogenase, encoded by 27721.T000002, 29929.T000116, 28859.T000013, 30128.T000418, 27688.T000002
2. 6-phospho D-glucono-1,5-lactone + H2O => H+ + D-gluconate 6-phosphate (EC 3.1.1.31; 6PGLUCONOLACT-RXN)
   enzyme: 6-phosphogluconolactonase, encoded by 29908.T000257, 30174.T000487, 30213.T000003, 30213.T000004, 30844.T000001
3. D-gluconate 6-phosphate + NADP+ => D-ribulose 5-phosphate + CO2 + NADPH (EC 1.1.1.44; RXN-9952)
   enzyme: 6-phosphogluconate dehydrogenase, decarboxylating, encoded by 55853.T000002, 30190.T000011, 29832.T000005, 29841.T000162

Genes (14): 27721.T000002, 29929.T000116, 28859.T000013, 30128.T000418, 27688.T000002, 29908.T000257, 30174.T000487, 30213.T000003, 30213.T000004, 30844.T000001, 55853.T000002, 30190.T000011, 29832.T000005, 29841.T000162

Identifier: OXIDATIVEPENT-PWY
Pathway class: Pentose Phosphate Pathways
Part of: pentose phosphate pathway
Linked pathways: D-ribulose 5-phosphate -> pentose phosphate pathway (non-oxidative branch); D-gluconate 6-phosphate -> Entner-Doudoroff shunt
Evidence in the reference record: experimental

Summary (from the reference record of this pathway):
General Information: The pentose phosphate pathway is an alternative way of oxidizing glucose. This oxidation is coupled with NADPH synthesis. The pathway has two primary reaction sequences: the pentose phosphate pathway (oxidative branch) I and the pentose phosphate pathway (non-oxidative branch). In the former (the branch represented here), β-D-glucose 6-phosphate is oxidized to D-ribulose 5-phosphate; this step is the source of reducing equivalents for biosynthesis reactions in the shape of NADPH. The subsequent non-oxidative portion represents a series of transaldolase and transketolase reactions, in which D-ribulose 5-phosphate is converted into β-D-fructofuranose 6-phosphate and D-glyceraldehyde 3-phosphate. As a result this pathway is a source of reducing power and is also important for the conversion of hexoses to pentoses. This pathway is usually understood to be cytosolic. However, it was shown in spinach that the complete set of pentose phosphate pathway enzymes could be found in the chloroplasts of leaf cells, whereas only enzymes covering the first two steps of the pathway could be found in the cytosol [PMID 12228497].
